A KEGG organism pathway
Organism: Parvimonas parva (Prokaryotes > Bacteria > other Bacillota > Parvimonas)
The steps and any description are KEGG's general ones. This genome's genes are matched to them by orthology.
Only part of this genome's gene assignments is listed here.

Reactions
- L-Alanine <=> D-Alanine (R00401, EC 5.1.1.1). Catalysed by alanine racemase: alr (GAI15033_06550).
- D-Alanine => O-D-Alanyl-poly(ribitol phosphate). ATP + D-Alanine + Poly(ribitol phosphate) <=> AMP + Diphosphate + O-D-Alanyl-poly(ribitol phosphate) (R02718, EC 6.1.1.13). Catalysed by D-alanine--poly(phosphoribitol) ligase subunit 1: dltA (GAI15033_09790); D-alanine--poly(phosphoribitol) ligase subunit 2: dltC (GAI15033_09780).
- L-Aspartate <=> D-Aspartate (R00491, EC 5.1.1.13). Catalysed by aspartate racemase: GAI15033_04460.
- D-Glutamate => UDP-N-acetylmuramoyl-L-alanyl-D-glutamate. ATP + UDP-N-acetylmuramoyl-L-alanine + D-Glutamate <=> ADP + Orthophosphate + UDP-N-acetylmuramoyl-L-alanyl-D-glutamate (R02783, EC 6.3.2.9). Catalysed by UDP-N-acetylmuramoylalanine--D-glutamate ligase: murD (GAI15033_09590).
- L-Glutamate <=> D-Glutamate (R00260, EC 5.1.1.3). Catalysed by glutamate racemase: murI (GAI15033_02660).

The pathway described above: D-Amino acid metabolism - Parvimonas parva
KEGG pathway ppag00470
Class: Metabolism > Metabolism of other amino acids
